# Vesicle trafficking > Golgi-ER retrograde trafficking > vesicle tethering > COG tethering complex > component COG5

Organism: Gossypium hirsutum
Source: MapMan bin assignment (PLAZA 5.0)

Genes assigned to this bin (2):
- Gohir.A10G140600
- Gohir.D10G126100

Identifier: 22.2.3.1.5
Parent bin: Vesicle trafficking > Golgi-ER retrograde trafficking > vesicle tethering > COG tethering complex
